Organism: Phascolarctos cinereus. Proteins placed by automatic annotation (unreviewed entries).

Member: gamma-glutamyltransferase (EC 2.3.2.2); glutathione gamma-glutamate hydrolase (EC 3.4.19.13); leukotriene-C4 hydrolase (EC 3.4.19.14). Genes: GGT5 (A0A6P5JIR8)
  an N-terminal (5-L-glutamyl)-[peptide] + an alpha-amino acid = 5-L-glutamyl amino acid + an N-terminal L-alpha-aminoacyl-[peptide] [RHEA:23904]
  an S-substituted glutathione + H2O = an S-substituted L-cysteinylglycine + L-glutamate [RHEA:59468]
  glutathione + H2O = L-cysteinylglycine + L-glutamate [RHEA:28807]
  leukotriene C4 + H2O = leukotriene D4 + L-glutamate [RHEA:31563]
  S-[(2E,6E,10E)-geranylgeranyl]-L-glutathione + H2O = S-[(2E,6E,10E)-geranylgeranyl]-L-cysteinylglycine + L-glutamate [RHEA:65120]
Member: glutathione gamma-glutamate hydrolase (EC 3.4.19.13); gamma-glutamyltransferase (EC 2.3.2.2); leukotriene-C4 hydrolase (EC 3.4.19.14). Genes: GGT5 (A0A6P5JGA6)
  glutathione + H2O = L-cysteinylglycine + L-glutamate [RHEA:28807]
  an N-terminal (5-L-glutamyl)-[peptide] + an alpha-amino acid = 5-L-glutamyl amino acid + an N-terminal L-alpha-aminoacyl-[peptide] [RHEA:23904]
  an S-substituted glutathione + H2O = an S-substituted L-cysteinylglycine + L-glutamate [RHEA:59468]
  leukotriene C4 + H2O = leukotriene D4 + L-glutamate [RHEA:31563]
  S-[(2E,6E,10E)-geranylgeranyl]-L-glutathione + H2O = S-[(2E,6E,10E)-geranylgeranyl]-L-cysteinylglycine + L-glutamate [RHEA:65120]
Member: glutathione gamma-glutamate hydrolase (EC 3.4.19.13); gamma-glutamyltransferase (EC 2.3.2.2). Genes: LOC110201755 (A0A6P5JGC8), GGT7 (A0A6P5L9D1)
  glutathione + H2O = L-cysteinylglycine + L-glutamate [RHEA:28807]
  an S-substituted glutathione + H2O = an S-substituted L-cysteinylglycine + L-glutamate [RHEA:59468]
  an N-terminal (5-L-glutamyl)-[peptide] + an alpha-amino acid = 5-L-glutamyl amino acid + an N-terminal L-alpha-aminoacyl-[peptide] [RHEA:23904]
Member: glutathione gamma-glutamate hydrolase (EC 3.4.19.13); gamma-glutamyltransferase (EC 2.3.2.2); leukotriene-C4 hydrolase (EC 3.4.19.14). Genes: GGT5 (A0A6P5JGB1)
  glutathione + H2O = L-cysteinylglycine + L-glutamate [RHEA:28807]
  an S-substituted glutathione + H2O = an S-substituted L-cysteinylglycine + L-glutamate [RHEA:59468]
  an N-terminal (5-L-glutamyl)-[peptide] + an alpha-amino acid = 5-L-glutamyl amino acid + an N-terminal L-alpha-aminoacyl-[peptide] [RHEA:23904]
  leukotriene C4 + H2O = leukotriene D4 + L-glutamate [RHEA:31563]
  S-[(2E,6E,10E)-geranylgeranyl]-L-glutathione + H2O = S-[(2E,6E,10E)-geranylgeranyl]-L-cysteinylglycine + L-glutamate [RHEA:65120]
Member: glutathione gamma-glutamate hydrolase (EC 3.4.19.13); gamma-glutamyltransferase (EC 2.3.2.2); leukotriene-C4 hydrolase (EC 3.4.19.14). Genes: GGT5 (A0A6P5JG67)
  an S-substituted glutathione + H2O = an S-substituted L-cysteinylglycine + L-glutamate [RHEA:59468]
  an N-terminal (5-L-glutamyl)-[peptide] + an alpha-amino acid = 5-L-glutamyl amino acid + an N-terminal L-alpha-aminoacyl-[peptide] [RHEA:23904]
  glutathione + H2O = L-cysteinylglycine + L-glutamate [RHEA:28807]
  leukotriene C4 + H2O = leukotriene D4 + L-glutamate [RHEA:31563]
  S-[(2E,6E,10E)-geranylgeranyl]-L-glutathione + H2O = S-[(2E,6E,10E)-geranylgeranyl]-L-cysteinylglycine + L-glutamate [RHEA:65120]
Member: glutathione gamma-glutamate hydrolase (EC 3.4.19.13); gamma-glutamyltransferase (EC 2.3.2.2). Genes: LOC110201755 (A0A6P5JG88)
  an S-substituted glutathione + H2O = an S-substituted L-cysteinylglycine + L-glutamate [RHEA:59468]
  glutathione + H2O = L-cysteinylglycine + L-glutamate [RHEA:28807]
  an N-terminal (5-L-glutamyl)-[peptide] + an alpha-amino acid = 5-L-glutamyl amino acid + an N-terminal L-alpha-aminoacyl-[peptide] [RHEA:23904]

Pathway: glutathione metabolism (sulfur metabolism) in Phascolarctos cinereus.
